Cell cycle organisation > mitosis and meiosis > chromosome segregation > kinetochore proteins > kinetochore assembly protein (CENP-C)
Lactuca sativa, MapMan bin assignment (PLAZA 5.0)

Identifier: 13.3.2.3.1
Parent bin: Cell cycle organisation > mitosis and meiosis > chromosome segregation > kinetochore proteins

Genes assigned to this bin (2):
- Lsat_1_v5_gn_9_45780
- Lsat_1_v5_gn_1_34820
